Molybdopterin biosynthesis in Acinetobacter haemolyticus CIP 64.3 = MTCC 9819

Class: Cofactor biosynthesis. Proteins placed by automatic annotation (unreviewed entries).

Member: molybdopterin synthase (EC 2.8.1.12). Genes: F927_01324 (N9GGE9)
  2 [molybdopterin-synthase sulfur-carrier protein]-C-terminal-Gly-aminoethanethioate + cyclic pyranopterin phosphate + H2O = molybdopterin + 2 [molybdopterin-synthase sulfur-carrier protein]-C-terminal Gly-Gly + 2 H(+) [RHEA:26333]
Member: molybdopterin molybdotransferase (EC 2.10.1.1). Genes: F927_01322 (N9F6S0), F927_01250 (N9GMP8)
  adenylyl-molybdopterin + molybdate = Mo-molybdopterin + AMP + H(+) [RHEA:35047]
Member: GTP 3',8-cyclase (EC 4.1.99.22). Genes: moaA (F927_01326, N9F7Q2)
  GTP + AH2 + S-adenosyl-L-methionine = (8S)-3',8-cyclo-7,8-dihydroguanosine 5'-triphosphate + 5'-deoxyadenosine + L-methionine + A + H(+) [RHEA:49576]
Other members. Genes: F927_01323 (N9GN95)
